Triacylglycerol biosynthesis in Amycolatopsis rhizosphaerae

Class: Glycerolipid metabolism. Proteins placed by automatic annotation (unreviewed entries).

Member: diacylglycerol O-acyltransferase (EC 2.3.1.20). Genes: FNH05_37310 (A0A557ZQU3), FNH05_34130 (A0A558AA04), FNH05_31920 (A0A558ANK9), FNH05_30750 (A0A558ATI3), FNH05_07580 (A0A558D8G1), FNH05_01090 (A0A558DMT8)
  an acyl-CoA + a 1,2-diacyl-sn-glycerol = a triacyl-sn-glycerol + CoA [RHEA:10868]
